Phosphonate and phosphinate metabolism - Halobacillus salinarum
KEGG pathway hsan00440
Organism: Halobacillus salinarum (Prokaryotes > Bacteria > Bacilli > Halobacillus)
Derived from the reference map by orthology, which does not show that the pathway is active here.
Only part of this genome's gene assignments is listed here.
Class: Metabolism > Metabolism of other amino acids

Natural products containing carbon-phosphorous bonds, so-called C-P compounds, are derivatives of phosphonate and phosphinate with substitution of alkyl group for hydrogen of phosphorus-hydrogen bonds. C-P compounds have been found in many organisms, but only protists and bacteria, mostly Actinobacteria, have biosynthetic capacity. A common reaction in the biosynthetic pathway is C-P bond forming reaction from phosphoenolpyruvate (PEP) to phosphonopyruvate (PnPy) catalyzed by PEP phosphomutase. 2-Aminoethylphosphonate (AEP) is the most abundant C-P compound in the natural world. AEP derivatives include phosphonoprotein, phosphonoglycan, and phosphonolipid. Other known C-P compounds are bioactive substances used in medicine (antibiotics) and agriculture (herbicide) such as fosfomycin, FR-33289, rhizocticin, and bialaphos.

## Reactions
  Phosphonoacetaldehyde => Acetaldehyde. Phosphonoacetaldehyde + H2O <=> Acetaldehyde + Orthophosphate (R00747, EC 3.11.1.1). Catalysed by phosphonoacetaldehyde hydrolase: MUN89_15450.
  2-Aminoethylphosphonate => Phosphonoacetaldehyde. 2-Aminoethylphosphonate + Pyruvate <=> Phosphonoacetaldehyde + L-Alanine (R04152, EC 2.6.1.37). Catalysed by 2-aminoethylphosphonate-pyruvate transaminase: MUN89_15460.
  (1R)-(2-Amino-1-hydroxyethyl)phosphonate => Phosphonoacetaldehyde. (1R)-(2-Amino-1-hydroxyethyl)phosphonate <=> Phosphonoacetaldehyde + Ammonia (R13195, EC 4.3.1.33). Catalysed by (R)-1-hydroxy-2-aminoethylphosphonate ammonia-lyase: MUN89_15455.
